Ubiquinone and other terpenoid-quinone biosynthesis in Brevibacillus borstelensis AK1
Subsystem of AGORA2 Brevibacillus borstelensis AK1, a genome-scale metabolic model of Brevibacillus borstelensis AK1, version 2.01. It holds 20 reactions and 17 genes.

- 2-Demethylmenaquinone 8 + S-Adenosyl-L-methionine <=> S-Adenosyl-L-homocysteine + proton + Menaquinone 8 in the cytosol. S-adenosylmethione:2-demthylmenaquinone methyltransferase (menaquinone 8), encoded by 1300222.3.1286.peg.
- S-Adenosyl-L-methionine + Demethylphylloquinone <=> S-Adenosyl-L-homocysteine + proton + phylloquinone in the cytosol. 2-heptaprenyl-1,4-naphthoquinone methyltransferase (EC 2.1.1.163) (EC 2.1.1.-), encoded by (g.31926.CDS.1357 or g.31926.CDS.2856 or g.31926.CDS.3901) or (g.31926.CDS.2856 or g.31926.CDS.1357).
- chorismate => 3-[(1-Carboxyvinyl)oxy]benzoate + Water in the cytosol. Chorismate dehydratase, encoded by 1300222.3.1283.peg.
- 3-[(1-Carboxyvinyl)oxy]benzoate + S-Adenosyl-L-methionine + Water => 6-Amino-6-deoxyfutalosine + Bicarbonate + L-methionine in the cytosol. Aminodeoxyfutalosine synthase, encoded by 1300222.3.3568.peg.
- 6-Amino-6-deoxyfutalosine + Water => Futalosinate + Ammonium in the cytosol. Aminodeoxyfutalosine deaminase, encoded by 1300222.3.4524.peg.
- Futalosinate + Water => Dehypoxanthine futalosinate + Hypoxanthine in the cytosol. Futalosine hydrolase, encoded by 1300222.3.4524.peg.
- S-Adenosyl-L-methionine + Dehypoxanthine futalosinate => Cyclic dehypoxanthine futalosine + 5-Deoxyadenosine + proton + L-methionine in the cytosol. Dehypoxanthine futalosine:S-adenosyl-L-methionine oxidoreductase (cyclizing), encoded by 1300222.3.1049.peg.
- Cyclic dehypoxanthine futalosine => 1,4-dihydroxy-6-naphthoate + D-Glyceraldehyde in the cytosol. 1,4-dihydroxy-6-naphthoate synthase (predicted reaction), encoded by 1300222.3.4525.peg.
- 1,4-dihydroxy-6-naphthoate + proton + all-trans-Octaprenyl diphosphate => 2-Demethylmenaquinol 8 + Carbon dioxide + Diphosphate in the cytosol. 1,4-dihydroxy-6-naphthoate octaprenyltransferase (predicted reaction), encoded by 1300222.3.38.peg or 1300222.3.1285.peg.
- 2-Demethylmenaquinol 8 + S-Adenosyl-L-methionine => S-Adenosyl-L-homocysteine + proton + Menaquinol 8 in the cytosol. S-adenosylmethione:2-demthylmenaquinole methyltransferase (menaquinone 8) (EC 2.1.1.163), encoded by 1300222.3.peg.1286 or 1300222.3.peg.1875.
- 6-Amino-6-deoxyfutalosine + Water => Adenine + Dehypoxanthine futalosinate + proton in the cytosol. Aminodeoxyfutalosine nucleosidase, encoded by 1300222.3.4524.peg.
- 4-hydroxybenzoate + all-trans-Octaprenyl diphosphate => 3-Octaprenyl-4-hydroxybenzoate + Diphosphate in the cytosol. Hydroxybenzoate octaprenyltransferase (EC 2.5.1.39), encoded by 1300222.3.peg.1285.
- 3-Octaprenyl-4-hydroxybenzoate + proton => 2-Octaprenylphenol + Carbon dioxide in the cytosol. Octaprenyl-hydroxybenzoate decarboxylase (EC 4.1.1.-), encoded by 1300222.3.peg.1284 and 1300222.3.peg.38.
- 2-Octaprenylphenol + 2 ATP + 3 Water + Nicotinamide adenine dinucleotide => 2-Octaprenyl-6-hydroxyphenol + 2 ADP + 3 proton + Nicotinamide adenine dinucleotide - reduced + 2 hydrogenphosphate in the cytosol. 2-Octaprenylphenol hydroxylase (anaerobic), no gene assigned.
- 2-Octaprenyl-6-hydroxyphenol + S-Adenosyl-L-methionine => 2-Octaprenyl-6-methoxyphenol + S-Adenosyl-L-homocysteine + proton in the cytosol. 2-octaprenyl-6-hydroxyphenol methylase (EC 2.1.1.222, 2.1.1.64), no gene assigned.
- 2-Octaprenyl-6-methoxyphenol + 2 ATP + 3 Water + Nicotinamide adenine dinucleotide => 2-Octaprenyl-6-methoxy-1,4-benzoquinol + 2 ADP + 3 proton + Nicotinamide adenine dinucleotide - reduced + 2 hydrogenphosphate in the cytosol. 2-octaprenyl-6-methoxyphenol hydroxylase (anaerobic) (EC 1.14.13.-), no gene assigned.
- 2-Octaprenyl-6-methoxy-1,4-benzoquinol + S-Adenosyl-L-methionine => 2-Octaprenyl-3-methyl-6-methoxy- 1,4-benzoquinol + S-Adenosyl-L-homocysteine + proton in the cytosol. 2-Octaprenyl-6-methoxy-benzoquinol methylase (EC 2.1.1.201), encoded by 1300222.3.peg.1286 or 1300222.3.peg.1875.
- 2-Octaprenyl-3-methyl-6-methoxy- 1,4-benzoquinol + 2 ATP + 3 Water + Nicotinamide adenine dinucleotide => 2-Octaprenyl-3-methyl-5-hydroxy-6-methoxy-1,4-benzoquinol + 2 ADP + 3 proton + Nicotinamide adenine dinucleotide - reduced + 2 hydrogenphosphate in the cytosol. 2-Octaprenyl-3-methyl-6-methoxy-1,4-benzoquinol hydroxylase (anaerobic) (EC 1.14.13.-), no gene assigned.
- 2-Octaprenyl-3-methyl-5-hydroxy-6-methoxy-1,4-benzoquinol + S-Adenosyl-L-methionine => S-Adenosyl-L-homocysteine + proton + Ubiquinol-8 in the cytosol. 3-Dimethylubiquinonol 3-methyltransferase (EC 2.1.1.64), no gene assigned.
- 2-Succinyl-6-hydroxy-2,4-cyclohexadiene-1-carboxylate => Water + o-Succinylbenzoate in the cytosol. O-succinylbenzoate-CoA synthase (EC 4.2.1.-), encoded by 1300222.3.3030.peg.

Genes: 1300222.3.4524.peg, 1300222.3.3568.peg, 1300222.3.peg.1286, 1300222.3.peg.1875, 1300222.3.1286.peg, 1300222.3.1283.peg, 1300222.3.38.peg, 1300222.3.1285.peg, 1300222.3.4525.peg, 1300222.3.1049.peg, 1300222.3.peg.1285, 1300222.3.peg.1284, 1300222.3.peg.38, g.31926.CDS.1357, g.31926.CDS.2856, g.31926.CDS.3901, 1300222.3.3030.peg